Protein lipoylation via exogenous pathway in Aspergillus luchuensis

Class: Protein modification. Proteins placed by automatic annotation (unreviewed entries).

Other members. Genes: AIM22 (AKAW2_31034A, A0A146F6M1)
